Path2Models BMID000000141114: Tropane, piperidine and pyridine alkaloid biosynthesis
Organism: Cyanothece sp. (strain PCC 7424)
3 reactions and 5 genes.
The model assigns no subsystems; reactions are grouped by the KEGG pathway of their KEGG reaction, so a group may be only a fragment of its pathway. Arrows are two-way because the pipeline did not curate directions.

reaction | equation | compartment | EC | gene rule | PMID
MNXR32168_i: L-Phenylalanine:2-oxoglutarate aminotransferase | 2-oxoglutarate + L-phenylalanine ⇌ keto-phenylpyruvate + L-glutamate | intracellular | 2.6.1.1, 2.6.1.24, 2.6.1.42, 2.6.1.5, 2.6.1.57, 2.6.1.58, 2.6.1.60, 2.6.1.7, 2.6.1.9 | PCC7424_4240 or PCC7424_4784 or MetaCyc_GJP7_437_MONOMER or MetaCyc_GJP7_4065_MONOMER or MetaCyc_GJP7_4837_MONOMER | -
MNXR8072_i: L-phenylalanine:pyruvate aminotransferase | pyruvate + L-phenylalanine ⇌ keto-phenylpyruvate + L-alanine zwitterion | intracellular | 2.6.1.58 | PCC7424_4240 or PCC7424_4784 | -
MNXR317_i: (S)-2-Amino-6-oxohexanoate hydro-lyase (spontaneous) | H(+) + H2O + L-1-piperideine-6-carboxylate ⇌ allysine zwitterion | intracellular | 1.4.1.18 | - | -

Genes: PCC7424_4240, PCC7424_4784, MetaCyc_GJP7_437_MONOMER, MetaCyc_GJP7_4065_MONOMER, MetaCyc_GJP7_4837_MONOMER